Folate metabolism in Enterococcus faecalis ERR2221223
Subsystem of AGORA2 Enterococcus faecalis ERR2221223, a genome-scale metabolic model of Enterococcus faecalis ERR2221223, version 2.01. It holds 21 reactions and 10 genes.

- chorismate + L-glutamine → 4-amino-4-deoxychorismate + L-glutamate in the cytosol. 4-amino-4-deoxychorismate synthase (EC 2.6.1.85), no gene assigned.
- 4-amino-4-deoxychorismate → 4-Aminobenzoate + H+ + Pyruvate in the cytosol. 4-aminobenzoate synthase (EC 4.1.3.38), no gene assigned.
- 2-Amino-4-hydroxy-6-hydroxymethyl-7,8-dihydropteridine + 4-Aminobenzoate → Dihydropteroate + H2O in the cytosol. dihydropteroate synthase (EC 2.5.1.15), encoded by ERR2221223.contigs.RAST.CDS.52.
- ATP + Dihydropteroate + L-glutamate → ADP + 7,8-Dihydrofolate + H+ + phosphate in the cytosol. dihydrofolate synthase (EC 6.3.2.12), encoded by ERR2221223.contigs.RAST.CDS.1832 and ERR2221223.contigs.RAST.CDS.1832.
- 7,8-Dihydrofolate + NADP+ ⇌ Folate + NADPH in the cytosol. dihydrofolate reductase (EC 1.5.1.3), encoded by ERR2221223.contigs.RAST.CDS.2467.
- 7,8-Dihydrofolate + H+ + NADPH ⇌ NADP+ + 5,6,7,8-Tetrahydrofolate in the cytosol. Dihydrofolate Reductase (EC 1.5.1.3), encoded by ERR2221223.contigs.RAST.CDS.2467.
- ATP + L-glutamate + 5,6,7,8-Tetrahydrofolate → ADP + H+ + phosphate + Tetrahydrofolyl-[Glu](2) in the cytosol. TetrahydrofolateL-glutamate gamma-ligase (ADP-forming) (EC 6.3.2.17), encoded by ERR2221223.contigs.RAST.CDS.1832 and ERR2221223.contigs.RAST.CDS.1832.
- ATP + Formate + 5,6,7,8-Tetrahydrofolate → 10-Formyltetrahydrofolate + ADP + phosphate in the cytosol. Formate-Tetrahydrofolate Ligase (EC 6.3.2.17), encoded by ERR2221223.contigs.RAST.CDS.1274.
- 10-Formyltetrahydrofolate + ATP + 4 L-glutamate → 10-formyltetrahydrofolate-[Glu](5) + ADP + 3 H2O + H+ + phosphate in the cytosol. Folylpolyglutamate Synthetase (10Fthf) (EC 6.3.2.17), encoded by ERR2221223.contigs.RAST.CDS.1832 and ERR2221223.contigs.RAST.CDS.1832.
- H2O + 5,10-Methenyltetrahydrofolate ⇌ 10-Formyltetrahydrofolate + H+ in the cytosol. Methenyltetrahydrofolate Cyclohydrolase (EC 3.5.4.9), encoded by ERR2221223.contigs.RAST.CDS.1274 or (ERR2221223.contigs.RAST.CDS.1378 and ERR2221223.contigs.RAST.CDS.1378).
- 2-Amino-4-hydroxy-6-hydroxymethyl-7,8-dihydropteridine diphosphate + 4-Aminobenzoate → Dihydropteroate + Diphosphate in the cytosol. dihydropteroate synthase (EC 2.5.1.15), encoded by ERR2221223.contigs.RAST.CDS.52.
- 7,8-dihydroneopterin 3-triphosphate(4-) + 3 H2O → Dihydroneopterin + 2 H+ + 3 phosphate in the cytosol. alkaline phosphatase (Dihydroneopterin) (EC 3.1.3.1), encoded by ERR2221223.contigs.RAST.CDS.1808.
- Dihydroneopterin → 2-Amino-4-hydroxy-6-hydroxymethyl-7,8-dihydropteridine + glycolaldehyde in the cytosol. dihydroneopterin aldolase (EC 4.1.2.25), encoded by ERR2221223.contigs.RAST.CDS.48.
- 2-Amino-4-hydroxy-6-hydroxymethyl-7,8-dihydropteridine + ATP → 2-Amino-4-hydroxy-6-hydroxymethyl-7,8-dihydropteridine diphosphate + AMP + H+ in the cytosol. 2-amino-4-hydroxy-6-hydroxymethyldihydropteridine diphosphokinase (EC 2.7.6.3), encoded by ERR2221223.contigs.RAST.CDS.49.
- 5-formyltetrahydrofolate(2-) + ATP → ADP + 5,10-Methenyltetrahydrofolate + phosphate in the cytosol. 5-Formethyltetrahydrofolate Cyclo-Ligase (EC 6.3.3.2), encoded by ERR2221223.contigs.RAST.CDS.716.
- 5,10-Methylenetetrahydrofolate + NADP+ ⇌ 5,10-Methenyltetrahydrofolate + NADPH in the cytosol. Methylenetetrahydrofolate Dehydrogenase (NADP) (EC 1.5.1.5), encoded by ERR2221223.contigs.RAST.CDS.1378 and ERR2221223.contigs.RAST.CDS.1378.
- 5-Methyltetrahydrofolate + NADP+ ⇌ 2 H+ + 5,10-Methylenetetrahydrofolate + NADPH in the cytosol. methylenetetrahydrofolate reductase NADPH2 (EC 1.5.1.20), no gene assigned.
- GTP + H2O → Formamidopyrimidine nucleoside triphosphate in the cytosol. GTP 7, 8-8, 9-Dihydrolase (EC 3.5.4.16), encoded by ERR2221223.contigs.RAST.CDS.50.
- Formamidopyrimidine nucleoside triphosphate + H2O → 2,5-Diaminopyrimidine nucleoside triphosphate + Formate + H+ in the cytosol. Formamidopyrimidine Nucleoside Triphosphate 7, 8-8, 9-Dihydrolase (EC 3.5.4.16), encoded by ERR2221223.contigs.RAST.CDS.50.
- 2,5-Diaminopyrimidine nucleoside triphosphate → 2,5-Diamino-6-(5-triphosphoryl-3,4-trihydroxy-2-oxopentyl)- amino-4-oxopyrimidine in the cytosol. GTP 7, 8-8, 9-Dihydrolase (EC 3.5.4.16), encoded by ERR2221223.contigs.RAST.CDS.50.
- 7,8-dihydroneopterin 3-triphosphate(4-) + H2O → 2,5-Diamino-6-(5-triphosphoryl-3,4-trihydroxy-2-oxopentyl)- amino-4-oxopyrimidine in the cytosol. 2-Amino-4-Hydroxy-6- (Erythro-1, 2, 3-Trihydroxypropyl) Dihydropteridine Triphosphate 7, 8-8, 9-Dihydrolase (EC 3.5.4.16), encoded by ERR2221223.contigs.RAST.CDS.50.